Butanoate metabolism in Nocardia thailandica NBRC 100428
Subsystem of EMBL GEMs Nocardia thailandica NBRC 100428, a genome-scale metabolic model of Nocardia thailandica NBRC 100428. It holds 3 reactions and 3 genes.
The model file names no subsystems; reactions are grouped by the subsystem or pathway that their identifiers have in BiGG, VMH, KEGG or MetaCyc, so a group may be only a fragment of its pathway.

1. Acetoin dehydrogenase (ACTD), EC 1.1.1.303
   NAD+ + R Acetoin -> H+ + NADH + Diacetyl  (cytosol)
   Genes: WP_043654005.1

2. Acetoin dehydrogenase (ACTDa)
   NADP+ + R Acetoin -> H+ + NADPH + Diacetyl  (cytosol)
   Genes: WP_043654005.1

3. HCO3 equilibration reaction (HCO3E), EC 4.2.1.1
   CO2 + H2O <-> H+ + Bicarbonate  (cytosol)
   Genes: WP_043651541.1 or WP_043653885.1 (can also be spontaneous)